# Nutrient uptake > metal homeostasis > iron > iron storage > non-haem ferritin

Organism: Vanilla planifolia
Source: MapMan bin assignment (PLAZA 5.0)

Genes assigned to this bin (4):
- HPP92_019103
- HPP92_015421
- HPP92_017930
- HPP92_026975

Identifier: 25.4.2.4.1
Parent bin: Nutrient uptake > metal homeostasis > iron > iron storage
